A KEGG organism pathway
Organism: Nosocomiicoccus massiliensis (Prokaryotes > Bacteria > Bacilli > Nosocomiicoccus)
Genes are placed on KEGG's reference pathway by orthology. The organism may not use every step.

## Reactions
* L-Methionine => S-Adenosyl-L-methionine. Orthophosphate + Diphosphate + S-Adenosyl-L-methionine <=> ATP + L-Methionine + H2O (R00177, EC 2.5.1.6). Catalysed by S-adenosylmethionine synthetase: metK (CJ229_003025).
* 3-Dehydroshikimate => 3,5-Dehydroshikimate. 3-Dehydroshikimate + NADP+ <=> 3,5-Dehydroshikimate + NADPH + H+ (R12885, EC 1.1.1.25). Catalysed by shikimate dehydrogenase: aroE (CJ229_001340).

Name of this pathway: Biosynthesis of various plant secondary metabolites - Nosocomiicoccus massiliensis
KEGG pathway nmy00999
Class: Metabolism > Biosynthesis of other secondary metabolites
